L-proline biosynthesis in Aminobacterium colombiense DSM 12261

Class: Amino-acid biosynthesis. Proteins placed by automatic annotation (unreviewed entries).

Sub-pathway: L-glutamate 5-semialdehyde from L-glutamate
Step 1 of 2: glutamate 5-kinase (EC 2.7.2.11). Genes: proB (Amico_0237, D5ECV1)
  L-glutamate + ATP = L-glutamyl 5-phosphate + ADP [RHEA:14877]
Step 2 of 2: glutamate-5-semialdehyde dehydrogenase (EC 1.2.1.41). Genes: proA (Amico_0238, D5ECV2)
  L-glutamate 5-semialdehyde + phosphate + NADP(+) = L-glutamyl 5-phosphate + NADPH + H(+) [RHEA:19541]

Sub-pathway: L-proline from L-glutamate 5-semialdehyde
Step 1 of 1: pyrroline-5-carboxylate reductase (EC 1.5.1.2). Genes: proC (Amico_0783, D5EED4)
  L-proline + NADP(+) = (S)-1-pyrroline-5-carboxylate + NADPH + 2 H(+) [RHEA:14109]
  L-proline + NAD(+) = (S)-1-pyrroline-5-carboxylate + NADH + 2 H(+) [RHEA:14105]
